A KEGG organism pathway
Organism: Photobacterium atrarenae (Prokaryotes > Bacteria > other Gammaproteobacteria > Photobacterium)
The steps and any description are KEGG's general ones. This genome's genes are matched to them by orthology.
Only part of this genome's gene assignments is listed here.

## Reactions
- (2R)-3-Sulfolactate <=> 3-Sulfopyruvate. (2R)-3-Sulfolactate + NAD+ <=> 3-Sulfopyruvate + NADH + H+ (R07136, EC 1.1.1.37). Catalysed by malate dehydrogenase: mdh (NNL38_14205).

This pathway is Sulfoquinovose metabolism - Photobacterium atrarenae.
KEGG pathway pate00566
